methylglyoxal degradation I

Organism: Streptococcus pneumoniae Taiwan19F-14
Source: SPNE487213Cyc 17.0 (computationally predicted pathway/genome database)

Identifier: PWY-5386
Pathway class: Methylglyoxal Detoxification; Aldehyde Degradation
Linked pathways: pyruvate -> pyruvate decarboxylation to acetyl CoA
Evidence: computational

Steps:
1. methylglyoxal + glutathione => S-lactoyl-glutathione (EC 4.4.1.5; GLYOXI-RXN)
   enzyme: lactoylglutathione lyase, encoded by SPT_1241; located in cytoplasm
2. S-lactoyl-glutathione + H2O => H+ + glutathione + (R)-lactate (EC 3.1.2.6; GLYOXII-RXN)
   no enzyme is linked to this step in the database
3. an electron-transfer-related quinone + (R)-lactate [in] => an electron-transfer-related quinol + pyruvate [in] (EC 1.1.5; DLACTDEHYDROGFAD-RXN)
   no enzyme is linked to this step in the database

Genes (1): SPT_1241
